Pathway: Histidine metabolism - Candidatus Haliotispira prima
KEGG pathway hpri00340
Organism: Candidatus Haliotispira prima (Prokaryotes > Bacteria > Spirochaetota > Haliotispira)
The steps and any description are KEGG's general ones. This genome's genes are matched to them by orthology.
Only part of this genome's gene assignments is listed here.
Class: Metabolism > Amino acid metabolism

Histidine biosynthesis, PRPP => histidine (module M00026, complete in this genome)
1. 5-Phospho-alpha-D-ribose 1-diphosphate <=> 1-(5-Phospho-D-ribosyl)-ATP. 1-(5-Phospho-D-ribosyl)-ATP + Diphosphate <=> ATP + 5-Phospho-alpha-D-ribose 1-diphosphate (R01071, EC 2.4.2.17). Catalysed by ATP phosphoribosyltransferase: hisG (P0082_07185).
2. 1-(5-Phospho-D-ribosyl)-ATP => Phosphoribosyl-AMP. 1-(5-Phospho-D-ribosyl)-ATP + H2O <=> Phosphoribosyl-AMP + Diphosphate (R04035, EC 3.6.1.31). Catalysed by phosphoribosyl-AMP cyclohydrolase / phosphoribosyl-ATP pyrophosphohydrolase: hisIE (P0082_02905).
3. Phosphoribosyl-AMP => 5-(5-Phospho-D-ribosylaminoformimino)-1-(5-phosphoribosyl)-imidazole-4-carboxamide. Phosphoribosyl-AMP + H2O <=> 5-(5-Phospho-D-ribosylaminoformimino)-1-(5-phosphoribosyl)-imidazole-4-carboxamide (R04037, EC 3.5.4.19). Catalysed by phosphoribosyl-AMP cyclohydrolase / phosphoribosyl-ATP pyrophosphohydrolase: hisIE.
4. 5-(5-Phospho-D-ribosylaminoformimino)-1-(5-phosphoribosyl)-imidazole-4-carboxamide <=> N-(5'-Phospho-D-1'-ribulosylformimino)-5-amino-1-(5''-phospho-D-ribosyl)-4-imidazolecarboxamide (R04640, EC 5.3.1.16). Catalysed by phosphoribosylformimino-5-aminoimidazole carboxamide ribotide isomerase: hisA (P0082_02915).
5. N-(5'-Phospho-D-1'-ribulosylformimino)-5-amino-1-(5''-phospho-D-ribosyl)-4-imidazolecarboxamide => D-erythro-1-(Imidazol-4-yl)glycerol 3-phosphate. N-(5'-Phospho-D-1'-ribulosylformimino)-5-amino-1-(5''-phospho-D-ribosyl)-4-imidazolecarboxamide + L-Glutamine <=> D-erythro-1-(Imidazol-4-yl)glycerol 3-phosphate + 1-(5'-Phosphoribosyl)-5-amino-4-imidazolecarboxamide + L-Glutamate (R04558, EC 4.3.2.10). Catalysed by imidazole glycerol-phosphate synthase subunit HisF: hisF (P0082_02910); imidazole glycerol-phosphate synthase subunit HisH: hisH (P0082_02920).
6. D-erythro-1-(Imidazol-4-yl)glycerol 3-phosphate => 3-(Imidazol-4-yl)-2-oxopropyl phosphate. D-erythro-1-(Imidazol-4-yl)glycerol 3-phosphate <=> 3-(Imidazol-4-yl)-2-oxopropyl phosphate + H2O (R03457, EC 4.2.1.19). Catalysed by imidazoleglycerol-phosphate dehydratase / histidinol-phosphatase: hisB (P0082_07175).
7. 3-(Imidazol-4-yl)-2-oxopropyl phosphate <=> L-Histidinol phosphate. Reaction R03243.
8. L-Histidinol phosphate => L-Histidinol. L-Histidinol phosphate + H2O <=> L-Histidinol + Orthophosphate (R03013, EC 3.1.3.15). Catalysed by imidazoleglycerol-phosphate dehydratase / histidinol-phosphatase: hisB.
9. L-Histidinol => L-Histidinal. L-Histidinol + NAD+ <=> L-Histidinal + NADH + H+ (R03012, EC 1.1.1.23). Catalysed by histidinol dehydrogenase: hisD (P0082_07180).
10. L-Histidinal => L-Histidine. L-Histidinal + H2O + NAD+ <=> L-Histidine + NADH + H+ (R01163, EC 1.1.1.23). Catalysed by histidinol dehydrogenase: hisD.

Further reactions
- L-Glutamate + L-Cysteine => gamma-L-Glutamyl-L-cysteine. ATP + L-Glutamate + L-Cysteine <=> ADP + Orthophosphate + gamma-L-Glutamyl-L-cysteine (R00894, EC 6.3.2.2). Catalysed by glutamate---cysteine ligase: P0082_11685.

Modules complete in this genome
- Histidine biosynthesis, PRPP => histidine (M00026)
